Fatty acid oxidation in Aeromonas bestiarum
Subsystem of Aeromonas_bestiarum_S25_bc25_testmultiplegenomes (TheMEMOLab/SalmonMicrobialGenomeAtlas_SMGA), a genome-scale metabolic model of Aeromonas bestiarum. It holds 14 reactions and 10 genes.

1. acetyl-CoA C-acyltransferase (butanoyl-CoA) (r) (ACACT2r), EC 2.3.1.16, 2.3.1.9
   Acetyl-CoA + Butanoyl-CoA <-> 3-Oxohexanoyl-CoA + Coenzyme A  (cytosol)
   Genes: (Aeromonas_bestiarum_S25_bc25__testmultiplegenomes.RAST.CDS.2440 or Aeromonas_bestiarum_S25_bc25__testmultiplegenomes.RAST.CDS.232 or Aeromonas_bestiarum_S25_bc25__testmultiplegenomes.RAST.CDS.2335) or Aeromonas_bestiarum_S25_bc25__testmultiplegenomes.RAST.CDS.2440

2. acetyl-CoA C-acyltransferase (hexanoyl-CoA) (r) (ACACT3r), EC 2.3.1.9
   Acetyl-CoA + Hexanoyl-CoA (n-C6:0CoA) <-> 3-Oxooctanoyl-CoA + Coenzyme A  (cytosol)
   Genes: Aeromonas_bestiarum_S25_bc25__testmultiplegenomes.RAST.CDS.232 or Aeromonas_bestiarum_S25_bc25__testmultiplegenomes.RAST.CDS.2440 or Aeromonas_bestiarum_S25_bc25__testmultiplegenomes.RAST.CDS.2335

3. acetyl-CoA C-acyltransferase (octanoyl-CoA) (r) (ACACT4r), EC 2.3.1.16, 2.3.1.9
   Acetyl-CoA + Octanoyl-CoA (n-C8:0CoA) <-> 3-Oxodecanoyl-CoA + Coenzyme A  (cytosol)
   Genes: (Aeromonas_bestiarum_S25_bc25__testmultiplegenomes.RAST.CDS.2440 or Aeromonas_bestiarum_S25_bc25__testmultiplegenomes.RAST.CDS.232 or Aeromonas_bestiarum_S25_bc25__testmultiplegenomes.RAST.CDS.2335) or (Aeromonas_bestiarum_S25_bc25__testmultiplegenomes.RAST.CDS.232 or Aeromonas_bestiarum_S25_bc25__testmultiplegenomes.RAST.CDS.2440 or Aeromonas_bestiarum_S25_bc25__testmultiplegenomes.RAST.CDS.2335)

4. acetyl-CoA C-acyltransferase (decanoyl-CoA) (r) (ACACT5r), EC 2.3.1.9
   Acetyl-CoA + Decanoyl-CoA (n-C10:0CoA) <-> 3-Oxododecanoyl-CoA + Coenzyme A  (cytosol)
   Genes: (Aeromonas_bestiarum_S25_bc25__testmultiplegenomes.RAST.CDS.2440 or Aeromonas_bestiarum_S25_bc25__testmultiplegenomes.RAST.CDS.232 or Aeromonas_bestiarum_S25_bc25__testmultiplegenomes.RAST.CDS.2335) or (Aeromonas_bestiarum_S25_bc25__testmultiplegenomes.RAST.CDS.232 or Aeromonas_bestiarum_S25_bc25__testmultiplegenomes.RAST.CDS.2440 or Aeromonas_bestiarum_S25_bc25__testmultiplegenomes.RAST.CDS.2335)

5. acetyl-CoA C-acyltransferase (dodecanoyl-CoA) (r) (ACACT6r), EC 2.3.1.16, 2.3.1.9
   Acetyl-CoA + Dodecanoyl-CoA (n-C12:0CoA) <-> 3-Oxotetradecanoyl-CoA + Coenzyme A  (cytosol)
   Genes: (Aeromonas_bestiarum_S25_bc25__testmultiplegenomes.RAST.CDS.2440 or Aeromonas_bestiarum_S25_bc25__testmultiplegenomes.RAST.CDS.232 or Aeromonas_bestiarum_S25_bc25__testmultiplegenomes.RAST.CDS.2335) or (Aeromonas_bestiarum_S25_bc25__testmultiplegenomes.RAST.CDS.2335 or Aeromonas_bestiarum_S25_bc25__testmultiplegenomes.RAST.CDS.2440 or Aeromonas_bestiarum_S25_bc25__testmultiplegenomes.RAST.CDS.232)

6. acetyl-CoA C-acyltransferase (tetradecanoyl-CoA) (r) (ACACT7r), EC 2.3.1.155, 2.3.1.16, 2.3.1.9
   Acetyl-CoA + Tetradecanoyl-CoA (n-C14:0CoA) <-> 3-oxopalmitoyl-CoA(4-) + Coenzyme A  (cytosol)
   Genes: Aeromonas_bestiarum_S25_bc25__testmultiplegenomes.RAST.CDS.2335 or Aeromonas_bestiarum_S25_bc25__testmultiplegenomes.RAST.CDS.2440 or Aeromonas_bestiarum_S25_bc25__testmultiplegenomes.RAST.CDS.232

7. Acetyl Coenzyme A Carboxylase (ACCOAC), EC 6.4.1.2
   Acetyl-CoA + ATP + Bicarbonate -> ADP + proton + Malonyl-CoA + hydrogenphosphate  (cytosol)
   Genes: Aeromonas_bestiarum_S25_bc25__testmultiplegenomes.RAST.CDS.3638 or Aeromonas_bestiarum_S25_bc25__testmultiplegenomes.RAST.CDS.3019

8. Malonyl Coenzyme A-Acp Transacylase (MCOATA), EC 2.3.1.-, 2.3.1.0, 2.3.1.39
   acyl carrier protein + Malonyl-CoA <-> Coenzyme A + Malonyl-[acyl-carrier protein]  (cytosol)
   Genes: (Aeromonas_bestiarum_S25_bc25__testmultiplegenomes.RAST.CDS.3938 or Aeromonas_bestiarum_S25_bc25__testmultiplegenomes.RAST.CDS.3937 or Aeromonas_bestiarum_S25_bc25__testmultiplegenomes.RAST.CDS.2501) or Aeromonas_bestiarum_S25_bc25__testmultiplegenomes.RAST.CDS.2499

9. Acetyl Coenzyme A Acp Transacylase (ACOATA), EC 2.3.1.-, 2.3.1.179, 2.3.1.180
   acyl carrier protein + Acetyl-CoA <-> Acetyl-ACP + Coenzyme A  (cytosol)
   Genes: Aeromonas_bestiarum_S25_bc25__testmultiplegenomes.RAST.CDS.2501 or Aeromonas_bestiarum_S25_bc25__testmultiplegenomes.RAST.CDS.3937 or Aeromonas_bestiarum_S25_bc25__testmultiplegenomes.RAST.CDS.3938

10. fatty-acid-CoA thioesterase (dodecanoate) (FACOAE120), EC 3.1.2.2
   Dodecanoyl-CoA (n-C12:0CoA) + Water -> Coenzyme A + laurate + proton  (cytosol)
   Genes: Aeromonas_bestiarum_S25_bc25__testmultiplegenomes.RAST.CDS.3276

11. fatty-acid-CoA thioesterase (tetradecenoate) (FACOAE141)
   Water + Tetradecenoyl-CoA (n-C14:1CoA) -> Coenzyme A + proton + tetradecenoate (n-C14:1)  (cytosol)
   Genes: Aeromonas_bestiarum_S25_bc25__testmultiplegenomes.RAST.CDS.3276

12. fatty-acid-CoA thioesterase (hexadecanoate) (FACOAE160), EC 3.1.2.2, 3.1.2.22
   Water + Palmitoyl-CoA (n-C16:0CoA) -> Coenzyme A + proton + Hexadecanoate (n-C16:0)  (cytosol)
   Genes: Aeromonas_bestiarum_S25_bc25__testmultiplegenomes.RAST.CDS.3276

13. fatty-acid-CoA thioesterase (octadecanoate) (FACOAE180), EC 3.1.2.2
   Water + Stearoyl-CoA (n-C18:0CoA) -> Coenzyme A + proton + octadecanoate (n-C18:0)  (cytosol)
   Genes: Aeromonas_bestiarum_S25_bc25__testmultiplegenomes.RAST.CDS.3276

14. fatty-acid-CoA thioesterase (tetradecanoate) (HMR_0197)
   Water + Tetradecanoyl-CoA (n-C14:0CoA) -> Coenzyme A + proton + tetradecanoate (n-C14:0)  (cytosol)
   Genes: Aeromonas_bestiarum_S25_bc25__testmultiplegenomes.RAST.CDS.3276

Genes: Aeromonas_bestiarum_S25_bc25__testmultiplegenomes.RAST.CDS.2440, Aeromonas_bestiarum_S25_bc25__testmultiplegenomes.RAST.CDS.232, Aeromonas_bestiarum_S25_bc25__testmultiplegenomes.RAST.CDS.2335, Aeromonas_bestiarum_S25_bc25__testmultiplegenomes.RAST.CDS.3638, Aeromonas_bestiarum_S25_bc25__testmultiplegenomes.RAST.CDS.3019, Aeromonas_bestiarum_S25_bc25__testmultiplegenomes.RAST.CDS.2501, Aeromonas_bestiarum_S25_bc25__testmultiplegenomes.RAST.CDS.3937, Aeromonas_bestiarum_S25_bc25__testmultiplegenomes.RAST.CDS.3938, Aeromonas_bestiarum_S25_bc25__testmultiplegenomes.RAST.CDS.3276, Aeromonas_bestiarum_S25_bc25__testmultiplegenomes.RAST.CDS.2499